Solute transport > carrier-mediated transport > manganese/calcium cation transporter (BICAT)
Arabidopsis thaliana, MapMan bin assignment (MapMan store resource 532)

Identifier: 24.2.20
Parent bin: Solute transport > carrier-mediated transport

Genes assigned to this bin (5):
- AT1G25520 (Uncharacterized protein family (UPF0016))
- AT1G64150 (Uncharacterized protein family (UPF0016))
- AT1G68650 (Uncharacterized protein family (UPF0016))
- AT4G13590 (Uncharacterized protein family (UPF0016))
- AT5G36290 (Uncharacterized protein family (UPF0016))
